Organism: Cucumis sativus. Proteins placed by automatic annotation (unreviewed entries).

Other members. Genes: Csa_7G212110 (A0A0A0K5E1)

Pathway: lipid IV(A) biosynthesis (glycolipid biosynthesis) in Cucumis sativus.
